Biotin metabolism - Carassius auratus (goldfish)
KEGG pathway caua00780
Organism: Carassius auratus (goldfish) (Eukaryotes > Animals > Fishes > Cypriniformes)
Projected from a reference pathway through KEGG orthologs, so not all of it need apply to this organism.
Class: Metabolism > Metabolism of cofactors and vitamins

Reactions
Malonyl-[acp] methyl ester => 3-Ketoglutaryl-[acp] methyl ester. Malonyl-[acp] methyl ester + Malonyl-[acyl-carrier protein] <=> 3-Ketoglutaryl-[acp] methyl ester + CO2 + Acyl-carrier protein (R10115, EC 2.3.1.179). Catalysed by 3-oxoacyl-[acyl-carrier-protein] synthase II: 113062578, 113119613, 113119827.
Glutaryl-[acp] methyl ester => 3-Ketopimeloyl-[acp] methyl ester. Glutaryl-[acp] methyl ester + Malonyl-[acyl-carrier protein] <=> 3-Ketopimeloyl-[acp] methyl ester + CO2 + Acyl-carrier protein (R10119, EC 2.3.1.179). Catalysed by 3-oxoacyl-[acyl-carrier-protein] synthase II: 113062578, 113119613, 113119827.
Biotin => Biotinyl-5'-AMP. ATP + Biotin <=> Diphosphate + Biotinyl-5'-AMP (R01074, EC 6.3.4.10, 6.3.4.11, 6.3.4.15, 6.3.4.9). Catalysed by biotin---protein ligase: 113054772.
Biotinyl-5'-AMP => Holo-[carboxylase]. Biotinyl-5'-AMP + Apo-[carboxylase] <=> AMP + Holo-[carboxylase] (R05145, EC 6.3.4.10, 6.3.4.11, 6.3.4.15, 6.3.4.9). Catalysed by biotin---protein ligase: 113054772.
Biocytin => L-Lysine + Biotin. Biocytin + H2O <=> Biotin + L-Lysine (R01077, EC 3.5.1.12). Catalysed by biotinidase: 113062563, btd (113062564).
